Organism: Sphingobium ummariense RL-3. Proteins placed by automatic annotation (unreviewed entries).

Sub-pathway: FMN from riboflavin (ATP route)
Step 1 of 1: riboflavin kinase (EC 2.7.1.26); FAD synthase (EC 2.7.7.2). Genes: M529_09825 (T0K6R1)
  riboflavin + ATP = FMN + ADP + H(+) [RHEA:14357]
  FMN + ATP + H(+) = FAD + diphosphate [RHEA:17237]

Pathway: FMN biosynthesis (cofactor biosynthesis) in Sphingobium ummariense RL-3.
